# Non-homologous end-joining - Tumebacillus avium
KEGG pathway tum03450
Organism: Tumebacillus avium (Prokaryotes > Bacteria > Bacilli > Tumebacillus)
The steps and any description are KEGG's general ones. This genome's genes are matched to them by orthology.
Class: Genetic Information Processing > Replication and repair

Genes:
  CBW65_19495: Ku protein [K10979]
  CBW65_19490: hypothetical protein [K01971; EC 6.5.1.1]
  CBW65_10305: hypothetical protein [K01971; EC 6.5.1.1]
